One subsystem of Path2Models BMID000000141402, a genome-scale metabolic model of Burkholderia sp. (strain 383): 3 reactions and 3 genes.
The model assigns no subsystems; reactions are grouped by the KEGG pathway of their KEGG reaction, so a group may be only a fragment of its pathway. Arrows are two-way because the pipeline did not curate directions.

1. UDP-glucose:N-acylsphingosine D-glucosyltransferase, EC 2.4.1.80
   H(+) + UDP + beta-D-glucosyl-(1<->1)-ceramide ⇌ N-acylsphingosine + UDP-D-glucose(2-)  (intracellular)
   Genes: Bcep18194_A4282 or Bcep18194_B0471
   KEGG R01497, R06275

2. D-Glucosyl-N-acylsphingosine glucohydrolase, EC 3.2.1.45, 3.2.1.62
   H2O + beta-D-glucosyl-(1<->1)-ceramide ⇌ N-acylsphingosine + D-glucopyranose  (intracellular)
   Genes: Bcep18194_A4282 or Bcep18194_B0471
   KEGG R01498

3. Sulfatide sulfohydrolase, EC 3.1.6.1, 3.1.6.8
   2 H(+) + D-galactosyl-N-acylsphingosine + sulfate ⇌ galactosylceramide sulfate + H2O  (intracellular)
   Genes: Bcep18194_B2584
   KEGG R04856, R06280

Genes: Bcep18194_A4282, Bcep18194_B0471, Bcep18194_B2584

Subsystem: Sphingolipid metabolism